Organism: Oikopleura dioica. Proteins placed by automatic annotation (unreviewed entries).

Member: sulfate adenylyltransferase (EC 2.7.7.4). Genes: GSOID_T00007183001 (E4XX05)
  sulfate + ATP + H(+) = adenosine 5'-phosphosulfate + diphosphate [RHEA:18133]

Pathway: sulfate assimilation (sulfur metabolism) in Oikopleura dioica.
